A KEGG organism pathway
Organism: Deinococcus psychrotolerans (Prokaryotes > Bacteria > Deinococcota > Deinococcus)
The steps and any description are KEGG's general ones. This genome's genes are matched to them by orthology.

[Reaction sequence 1 (genes listed for only part of it)]
Step 1: Pyruvate => (R)-2-Methylmalate. Reaction R07399. No gene is listed for this step.
Step 2: (R)-2-Methylmalate <=> 2-Methylmaleate. (R)-2-Methylmalate <=> 2-Methylmaleate + H2O (R03896, EC 4.2.1.35). Catalysed by 3-isopropylmalate/(R)-2-methylmalate dehydratase large subunit: EHF33_00905; 3-isopropylmalate/(R)-2-methylmalate dehydratase small subunit: EHF33_00915.
Step 3: 2-Methylmaleate <=> D-erythro-3-Methylmalate. 2-Methylmaleate + H2O <=> D-erythro-3-Methylmalate (R03898, EC 4.2.1.35). Catalysed by 3-isopropylmalate/(R)-2-methylmalate dehydratase large subunit: EHF33_00905; 3-isopropylmalate/(R)-2-methylmalate dehydratase small subunit: EHF33_00915.
Step 4: D-erythro-3-Methylmalate <=> 2-Oxobutanoate. 2-Oxobutanoate + CO2 + NADH + H+ <=> D-erythro-3-Methylmalate + NAD+ (R00994, EC 1.1.1.85). Catalysed by 3-isopropylmalate dehydrogenase: leuB (EHF33_00920).

[Further reactions]
- Pyruvate => (S)-2-Acetolactate. (S)-2-Acetolactate + CO2 <=> 2 Pyruvate (R00226, EC 2.2.1.6). Catalysed by acetolactate synthase I/II/III large subunit: ilvB (EHF33_02065).
- Itaconate <=> Itaconyl-CoA. ATP + Itaconate + CoA <=> ADP + Orthophosphate + Itaconyl-CoA (R02404, EC 6.2.1.5). Catalysed by succinyl-CoA synthetase alpha subunit: sucD (EHF33_00640); succinyl-CoA synthetase beta subunit: EHF33_00645.

Name of this pathway: C5-Branched dibasic acid metabolism - Deinococcus psychrotolerans
KEGG pathway dph00660
Class: Metabolism > Carbohydrate metabolism
